Fatty acid beta-oxidation in Microbacterium hatanonis

Class: Lipid metabolism. Proteins placed by automatic annotation (unreviewed entries).

Member: 3-hydroxyacyl-CoA dehydrogenase (EC 1.1.1.35). Genes: FVP77_06335 (A0A5C8I2P2)
  a (3S)-3-hydroxyacyl-CoA + NAD(+) = a 3-oxoacyl-CoA + NADH + H(+) [RHEA:22432]
